Nucleotide excision repair - Peribacillus psychrosaccharolyticus
KEGG pathway ppsr03420
Organism: Peribacillus psychrosaccharolyticus (Prokaryotes > Bacteria > Bacilli > Peribacillus)
The steps and any description are KEGG's general ones. This genome's genes are matched to them by orthology.
Class: Genetic Information Processing > Replication and repair

## Genes
- mfd (I6J18_14165): transcription-repair coupling factor [K03723; EC 5.6.2.4]
- uvrA (I6J18_16315): excinuclease ABC subunit UvrA [K03701]
- uvrB (I6J18_16310): excinuclease ABC subunit UvrB [K03702]
- uvrC (I6J18_18820): excinuclease ABC subunit UvrC [K03703]
- I6J18_08045: UvrD-helicase domain-containing protein [K03657; EC 5.6.2.4]
- I6J18_09395: ATP-dependent helicase [K03657; EC 5.6.2.4]
- pcrA (I6J18_12235): DNA helicase PcrA [K03657; EC 5.6.2.4]
- I6J18_22875: UvrD-helicase domain-containing protein [K03657; EC 5.6.2.4]
- polA (I6J18_18620): DNA polymerase I [K02335; EC 2.7.7.7]
- ligA (I6J18_12230): NAD-dependent DNA ligase LigA [K01972; EC 6.5.1.2]
- I6J18_22945: ATP-dependent DNA helicase [K10844; EC 5.6.2.3]
